One subsystem of EMBL GEMs Terasakiella pusilla DSM 6293, a genome-scale metabolic model of Terasakiella pusilla DSM 6293: 59 reactions and 3 genes.
The model file names no subsystems; reactions are grouped by the subsystem or pathway that their identifiers have in BiGG, VMH, KEGG or MetaCyc, so a group may be only a fragment of its pathway.

reaction | equation | compartment | EC | gene rule | PMID
5-Dehydro-D-gluconate transport via diffusion (extracellular to periplasm) | 5-Dehydro-D-gluconate [extracellular space] ⇌ 5-Dehydro-D-gluconate [periplasm] | several | - | - | -
Acetate transport via diffusion (extracellular to periplasm) | Acetate [extracellular space] ⇌ Acetate [periplasm] | several | - | WP_028879402.1 or WP_051610053.1 | -
L-arabinose transport via diffusion (extracellular to periplasm) | L-Arabinose [extracellular space] ⇌ L-Arabinose [periplasm] | several | - | - | -
L-asparagine transport via diffusion (extracellular to periplasm) | L-Asparagine [extracellular space] ⇌ L-Asparagine [periplasm] | several | - | - | -
Arsenite transport via diffusion (extracellular to periplasm) | Arsenite [extracellular space] ⇌ Arsenite [periplasm] | several | - | - | -
Butyrate transport via diffusion (extracellular to periplasm) | Butyrate (n-C4:0) [extracellular space] ⇌ Butyrate (n-C4:0) [periplasm] | several | - | WP_028879402.1 or WP_051610053.1 | -
Calcium (Ca+2) transport via diffusion (extracellular to periplasm) | Calcium [extracellular space] ⇌ Calcium [periplasm] | several | 3.6.3.8 | WP_028879402.1 or WP_051610053.1 | -
Cadmium (Cd+2) transport via diffusion (extracellular to periplasm) | Cadmium [extracellular space] ⇌ Cadmium [periplasm] | several | - | WP_028879402.1 or WP_051610053.1 | -
Chloride (Cl-1) transport via diffusion (extracellular to periplasm) | Chloride [extracellular space] ⇌ Chloride [periplasm] | several | - | WP_028879402.1 or WP_051610053.1 | -
CO2 transport via diffusion (extracellular to periplasm) | CO2 [extracellular space] ⇌ CO2 [periplasm] | several | - | WP_028879402.1 or WP_051610053.1 | -
Cobalt (Co+2) transport via diffusion (extracellular to periplasm) | Co2+ [extracellular space] ⇌ Co2+ [periplasm] | several | - | WP_028879402.1 or WP_051610053.1 | -
Copper (Cu+2) transport via diffusion (extracellular to periplasm) | Cu2+ [extracellular space] ⇌ Cu2+ [periplasm] | several | - | WP_028879402.1 or WP_051610053.1 | -
Copper (Cu+1) transport via diffusion (extracellular to periplasm) | Cu+ [extracellular space] ⇌ Cu+ [periplasm] | several | - | WP_028879402.1 or WP_051610053.1 | -
Decanoate transport via diffusion (extracellular to periplasm) | Decanoate (n-C10:0) [extracellular space] ⇌ Decanoate (n-C10:0) [periplasm] | several | - | - | -
Ethanol transport via diffusion (extracellular to periplasm) | Ethanol [extracellular space] ⇌ Ethanol [periplasm] | several | - | WP_028879402.1 or WP_051610053.1 | -
Iron (II) transport via diffusion (extracellular to periplasm) | Fe2+ [extracellular space] ⇌ Fe2+ [periplasm] | several | - | WP_028879402.1 or WP_051610053.1 | -
Iron (III) transport via diffusion (extracellular to periplasm) | Fe3+ [extracellular space] ⇌ Fe3+ [periplasm] | several | - | WP_028879402.1 or WP_051610053.1 | -
Formate transport via diffusion (extracellular to periplasm) | Formate [extracellular space] ⇌ Formate [periplasm] | several | - | WP_028879402.1 or WP_051610053.1 | -
Glycerophoglycerol transport via diffusion (extracellular to periplasm) | Glycerophosphoglycerol [extracellular space] ⇌ Glycerophosphoglycerol [periplasm] | several | - | - | -
Glucose transport via diffusion (extracellular to periplasm) | D-Glucose [extracellular space] ⇌ D-Glucose [periplasm] | several | - | - | -
D-glucuronat transport via diffusion (extracellular to periplasm) | D-Glucuronate [extracellular space] ⇌ D-Glucuronate [periplasm] | several | - | WP_028879402.1 or WP_051610053.1 | -
L-glutamine transport via diffusion (extracellular to periplasm) | L-Glutamine [extracellular space] ⇌ L-Glutamine [periplasm] | several | - | - | -
L-glutamate transport via diffusion (extracellular to periplasm) | L-Glutamate [extracellular space] ⇌ L-Glutamate [periplasm] | several | - | - | -
Glycerol transport via diffusion (extracellular to periplasm) | Glycerol [extracellular space] ⇌ Glycerol [periplasm] | several | - | WP_028879402.1 or WP_051610053.1 | -
H2O transport via diffusion (extracellular to periplasm) | H2O [extracellular space] ⇌ H2O [periplasm] | several | - | WP_028879402.1 or WP_051610053.1 or WP_084148951.1 (can also be spontaneous) | -
H2s transport via diffusion (extracellular to periplasm) | Hydrogen sulfide [extracellular space] ⇌ Hydrogen sulfide [periplasm] | several | - | - | -
Hydrogen transport via diffusion (extracellular to periplasm) | H2 [extracellular space] ⇌ H2 [periplasm] | several | - | WP_028879402.1 or WP_051610053.1 | -
Mercury (Hg+2) transport via diffusion (extracellular to periplasm) | Hg2+ [extracellular space] ⇌ Hg2+ [periplasm] | several | - | - | -
L-histidine transport via diffusion (extracellular to periplasm) | L-Histidine [extracellular space] ⇌ L-Histidine [periplasm] | several | - | - | -
Proton transport via diffusion (extracellular to periplasm) | H+ [extracellular space] ⇌ H+ [periplasm] | several | - | WP_028879402.1 or WP_051610053.1 | -
Hexanoate transport via diffusion (extracellular to periplasm) | Hexanoate (n-C6:0) [extracellular space] ⇌ Hexanoate (n-C6:0) [periplasm] | several | - | - | -
Hypoxanthine transport via diffusion (extracellular to periplasm) | Hypoxanthine [extracellular space] ⇌ Hypoxanthine [periplasm] | several | - | WP_028879402.1 or WP_051610053.1 | -
L-isoleucine transport via diffusion (extracellular to periplasm) | L-Isoleucine [extracellular space] ⇌ L-Isoleucine [periplasm] | several | - | WP_028879402.1 or WP_051610053.1 | -
Potassium transport via diffusion (extracellular to periplasm) | Potassium [extracellular space] ⇌ Potassium [periplasm] | several | - | WP_028879402.1 or WP_051610053.1 | -
L-leucine transport via diffusion (extracellular to periplasm) | L-Leucine [extracellular space] ⇌ L-Leucine [periplasm] | several | - | WP_028879402.1 or WP_051610053.1 | -
L-lysine transport via diffusion (extracellular to periplasm) | L-Lysine [extracellular space] ⇌ L-Lysine [periplasm] | several | - | WP_028879402.1 or WP_051610053.1 | -
Methanol transport via diffusion (extracellular to periplasm) | Methanol [extracellular space] ⇌ Methanol [periplasm] | several | - | WP_028879402.1 or WP_051610053.1 | -
Magnesium (Mg+2) transport via diffusion (extracellular to periplasm) | Magnesium [extracellular space] ⇌ Magnesium [periplasm] | several | - | WP_028879402.1 or WP_051610053.1 | -
Manganese (Mn+2) transport via diffusion (extracellular to periplasm) | Mn2+ [extracellular space] ⇌ Mn2+ [periplasm] | several | - | WP_028879402.1 or WP_051610053.1 | -
Molybdate transport via diffusion (extracellular to periplasm) | Molybdate [extracellular space] ⇌ Molybdate [periplasm] | several | - | WP_028879402.1 or WP_051610053.1 | -
Sodium transport via diffusion (extracellular to periplasm) | Sodium [extracellular space] ⇌ Sodium [periplasm] | several | - | WP_028879402.1 or WP_051610053.1 | -
Ammonia transport via diffusion (extracellular to periplasm) | Ammonium [extracellular space] ⇌ Ammonium [periplasm] | several | - | WP_028879402.1 or WP_051610053.1 (can also be spontaneous) | -
Nickel transport via diffusion (extracellular to periplasm) | Nickel [extracellular space] ⇌ Nickel [periplasm] | several | - | WP_028879402.1 or WP_051610053.1 | -
Nitrite transport via diffusion (extracellular to periplasm) | Nitrite [extracellular space] ⇌ Nitrite [periplasm] | several | - | WP_028879402.1 or WP_051610053.1 | -
Nitrate transport via diffusion (extracellular to periplasm) | Nitrate [extracellular space] ⇌ Nitrate [periplasm] | several | - | WP_028879402.1 or WP_051610053.1 | -
Octanoate transport via diffusion (extracellular to periplasm) | Octanoate (n-C8:0) [extracellular space] ⇌ Octanoate (n-C8:0) [periplasm] | several | - | - | -
Phosphate transport via diffusion (extracellular to periplasm) | Phosphate [extracellular space] ⇌ Phosphate [periplasm] | several | - | WP_028879402.1 or WP_051610053.1 | -
Propanal transport via diffusion (extracellular to periplasm) | Propanal [extracellular space] ⇌ Propanal [periplasm] | several | - | - | -
Propionate transport via diffusion | Propionate (n-C3:0) [extracellular space] ⇌ Propionate (n-C3:0) [periplasm] | several | - | WP_028879402.1 or WP_051610053.1 | -
L-Prolinylglycine transport via diffusion (extracellular to periplasm) | L-Prolinylglycine [extracellular space] ⇌ L-Prolinylglycine [periplasm] | several | - | - | -
Pyruvate transport via diffusion (extracellular to periplasm) | Pyruvate [extracellular space] ⇌ Pyruvate [periplasm] | several | - | WP_028879402.1 or WP_051610053.1 | -
Shikimate transport via diffusion (extracellular to periplasm) | Shikimate [extracellular space] ⇌ Shikimate [periplasm] | several | - | - | -
Sulfite transport via diffusion (extracellular to periplasm) | Sulfite [extracellular space] ⇌ Sulfite [periplasm] | several | - | WP_028879402.1 or WP_051610053.1 | -
Sulfate transport via diffusion (extracellular to periplasm) | Sulfate [extracellular space] ⇌ Sulfate [periplasm] | several | - | WP_028879402.1 or WP_051610053.1 | -
Spermidine transport via diffusion (extracellular to periplasm) | Spermidine [extracellular space] ⇌ Spermidine [periplasm] | several | - | - | -
D-tartrate transport via diffusion (extracellular to periplasm) | D-tartrate [extracellular space] ⇌ D-tartrate [periplasm] | several | - | - | -
Thiosulfate transport via diffusion (extracellular to periplasm) | Thiosulfate [extracellular space] ⇌ Thiosulfate [periplasm] | several | - | WP_028879402.1 or WP_051610053.1 | -
L-valine transport via diffusion (extracellular to periplasm) | L-Valine [extracellular space] ⇌ L-Valine [periplasm] | several | - | WP_028879402.1 or WP_051610053.1 | -
Zinc (Zn+2) transport via diffusion (extracellular to periplasm) | Zinc [extracellular space] ⇌ Zinc [periplasm] | several | - | WP_028879402.1 or WP_051610053.1 | -

Genes: WP_028879402.1, WP_051610053.1, WP_084148951.1

Subsystem: Transport, Outer Membrane Porin